A KEGG organism pathway
Organism: Gossypium hirsutum (upland cotton) (Eukaryotes > Plants > Eudicots > Mallow family)
Derived from the reference map by orthology, which does not show that the pathway is active here.

Reaction sequence 1:
(1) L-Ornithine <=> L-Glutamate 5-semialdehyde. L-Ornithine + 2-Oxoglutarate <=> L-Glutamate 5-semialdehyde + L-Glutamate (R00667, EC 2.6.1.13). Catalysed by ornithine--oxo-acid transaminase: 107901879, 107961824.
(2) L-Glutamate 5-semialdehyde <=> (S)-1-Pyrroline-5-carboxylate. L-Glutamate 5-semialdehyde <=> (S)-1-Pyrroline-5-carboxylate + H2O (R03314). Non-enzymatic.
(3) (S)-1-Pyrroline-5-carboxylate <=> L-Proline. L-Proline + NAD+ <=> (S)-1-Pyrroline-5-carboxylate + NADH + H+ (R01248, EC 1.5.1.2). Catalysed by pyrroline-5-carboxylate reductase: 107900495, 107953821. Alternatively: L-Proline + NADP+ <=> (S)-1-Pyrroline-5-carboxylate + NADPH + H+ (R01251, EC 1.5.1.2). Catalysed by pyrroline-5-carboxylate reductase: 107900495, 107953821.
(4) L-Proline => (S)-1-Pyrroline-5-carboxylate. L-Proline + Quinone <=> (S)-1-Pyrroline-5-carboxylate + Hydroquinone (R01253, EC 1.5.5.2). Catalysed by proline dehydrogenase: 107895437, 107912896, 107916714, 107954821, 107962246, 121204896.

Reaction sequence 2:
(1) L-Glutamate => L-Glutamyl 5-phosphate. ATP + L-Glutamate <=> ADP + L-Glutamyl 5-phosphate (R00239, EC 2.7.2.11). Catalysed by delta-1-pyrroline-5-carboxylate synthetase: 107898839, 107899340, 107935332, 107940896, 107957998, 121209556, 121222614.
(2) L-Glutamyl 5-phosphate => L-Glutamate 5-semialdehyde. L-Glutamate 5-semialdehyde + Orthophosphate + NADP+ <=> L-Glutamyl 5-phosphate + NADPH + H+ (R03313, EC 1.2.1.41). Catalysed by delta-1-pyrroline-5-carboxylate synthetase: 107898839, 107899340, 107935332, 107940896, 107957998, 121209556, 121222614.
(3) L-Glutamate 5-semialdehyde <=> (S)-1-Pyrroline-5-carboxylate. L-Glutamate 5-semialdehyde <=> (S)-1-Pyrroline-5-carboxylate + H2O (R03314). Non-enzymatic.
(4) (S)-1-Pyrroline-5-carboxylate <=> L-Proline. Reaction R01251 (107900495, 107953821), as in step 3 of reaction sequence 1.

Reaction sequence 3:
(1) L-Arginine => L-Ornithine. L-Arginine + H2O <=> L-Ornithine + Urea (R00551, EC 3.5.3.1). Catalysed by arginase: 107914032.
(2) L-Ornithine => Putrescine. L-Ornithine <=> Putrescine + CO2 (R00670, EC 4.1.1.17). Catalysed by ornithine decarboxylase: 107888839, 107888902, 107926754.

Reaction sequence 4 (genes listed for only part of it):
(1) L-Arginine => Agmatine. L-Arginine <=> Agmatine + CO2 (R00566, EC 4.1.1.19). Catalysed by arginine decarboxylase: 107893794, 107898579, 107919776, 107927929, 107949089, 121214859.
(2) Agmatine => Putrescine. Reaction R01157. No gene is listed for this step.
(3) New starting compound: S-Adenosyl-L-methionine => S-Adenosylmethioninamine. S-Adenosyl-L-methionine + H+ <=> S-Adenosylmethioninamine + CO2 (R00178, EC 4.1.1.50). Catalysed by S-adenosylmethionine decarboxylase: 107887408, 107887409, 107893852, 107897003, 107907462, 107915144, 107916742, 107920013, 107926387, 107930457, 107932119, 107936588, 121229201.
(4) S-Adenosylmethioninamine + Putrescine => Spermidine. S-Adenosylmethioninamine + Putrescine <=> 5'-Methylthioadenosine + Spermidine (R01920, EC 2.5.1.16). Catalysed by spermidine synthase: 107886614, 107908990, 107909636, 107910988, 107926644, 107929559, 107947253, 107956533.

Further reactions:
  N4-Acetylaminobutanal => 4-Acetamidobutanoate. N4-Acetylaminobutanal + NAD+ + H2O <=> 4-Acetamidobutanoate + NADH + H+ (R05050, EC 1.2.1.3). Catalysed by aldehyde dehydrogenase (NAD+): 107901426, 107909433, 107909633, 107910383, 107910577, 107935809, 107936560, 107937161, 107938664, 107943995, 107944576, 107946218, 107952035, 107955587, 107958575, 107959306, 107962530, 121210958, 121211266, 121217621, 121224459; aldehyde dehydrogenase family 7 member A1: 107900603.
  L-Glutamate 5-semialdehyde => L-Glutamate. L-Glutamate 5-semialdehyde + NADP+ + H2O <=> L-Glutamate + NADPH + H+ (R13148, EC 1.2.1.88). Catalysed by 1-pyrroline-5-carboxylate dehydrogenase: 107886127, 107949839.
  4-Guanidinobutanamide => 4-Guanidinobutanoate. 4-Guanidinobutanamide + H2O <=> 4-Guanidinobutanoate + Ammonia (R03180, EC 3.5.1.4). Catalysed by amidase: 107887653, 107921334, 107921382, 107939320, 107939337, 107955704.
  Agmatine => N-Carbamoylputrescine. Agmatine + H2O <=> N-Carbamoylputrescine + Ammonia (R01416, EC 3.5.3.12). Catalysed by agmatine deiminase: 107926587, 107953355.
  N-Carbamoylputrescine => Putrescine. N-Carbamoylputrescine + H2O <=> Putrescine + CO2 + Ammonia (R01152, EC 3.5.1.53). Catalysed by N-carbamoylputrescine amidase: 107889178, 107891527.
  4-Aminobutyraldehyde => 4-Aminobutanoate. 4-Aminobutyraldehyde + NADP+ + H2O <=> 4-Aminobutanoate + NADPH + H+ (R01986, EC 1.2.1.3). Catalysed by aldehyde dehydrogenase (NAD+): 107901426, 107909433, 107909633, 107910383, 107910577, 107935809, 107936560, 107937161, 107938664, 107943995, 107944576, 107946218, 107952035, 107955587, 107958575, 107959306, 107962530, 121210958, 121211266, 121217621, 121224459; aldehyde dehydrogenase family 7 member A1: 107900603.
  4-Aminobutyraldehyde => 4-Aminobutanoate. 4-Aminobutyraldehyde + NAD+ + H2O <=> 4-Aminobutanoate + NADH + H+ (R02549, EC 1.2.1.3). Catalysed by aldehyde dehydrogenase (NAD+): 107901426, 107909433, 107909633, 107910383, 107910577, 107935809, 107936560, 107937161, 107938664, 107943995, 107944576, 107946218, 107952035, 107955587, 107958575, 107959306, 107962530, 121210958, 121211266, 121217621, 121224459; aldehyde dehydrogenase family 7 member A1: 107900603.
  Spermidine => 4-Aminobutyraldehyde. Spermidine + Oxygen + H2O <=> 1,3-Diaminopropane + 4-Aminobutyraldehyde + Hydrogen peroxide (R01914, EC 1.5.3.14). Catalysed by polyamine oxidase: 107900764, 107916282, 107942395, 121220248.
  Spermine => Spermidine. Spermine + Oxygen + H2O <=> Spermidine + 3-Aminopropanal + Hydrogen peroxide (R09076, EC 1.5.3.16, 1.5.3.17). Catalysed by spermine oxidase: 107907142, 107932214, 107937735, 121231946; polyamine oxidase: 107900764, 107916282, 107942395, 121220248; polyamine oxidase: 107916881, 107925953, 107944271, 107945473.
  Spermidine => Putrescine. Spermidine + Oxygen + H2O <=> Putrescine + 3-Aminopropanal + Hydrogen peroxide (R09077, EC 1.5.3.17). Catalysed by polyamine oxidase: 107916881, 107925953, 107944271, 107945473.
  L-Glutamate 5-semialdehyde => L-Glutamate. L-Glutamate 5-semialdehyde + NAD+ + H2O <=> L-Glutamate + NADH + H+ (R00245, EC 1.2.1.88). Catalysed by 1-pyrroline-5-carboxylate dehydrogenase: 107886127, 107949839.
  (S)-1-Pyrroline-5-carboxylate => L-Glutamate. (S)-1-Pyrroline-5-carboxylate + NAD+ + 2 H2O <=> L-Glutamate + NADH + H+ (R00707, EC 1.2.1.88). Catalysed by 1-pyrroline-5-carboxylate dehydrogenase: 107886127, 107949839.
  L-Proline => Hydroxyproline. L-Proline + 2-Oxoglutarate + Oxygen <=> Hydroxyproline + Succinate + CO2 (R01252, EC 1.14.11.2). Catalysed by prolyl 4-hydroxylase: 107887177, 107889409, 107890747, 107892225, 107892572, 107894313, 107894392, 107895600, 107896948, 107897043, 107897647, 107901817, 107905546, 107908443, 107910698, 107911792, 107912854, 107913140, 107913268, 107914681, 107915353, 107916112, 107924304, 107926438, 107928976, 107929006, 107930287, 107932810, 107937571, 107939077, 107943399, 107945793, 107949586, 107951338, 107955670, 107957610, 107959805, 107961014, 121203192, 121211303, 121214658.
  L-1-Pyrroline-3-hydroxy-5-carboxylate => Hydroxyproline. Hydroxyproline + NAD+ <=> L-1-Pyrroline-3-hydroxy-5-carboxylate + NADH + H+ (R03291, EC 1.5.1.2). Catalysed by pyrroline-5-carboxylate reductase: 107900495, 107953821.
  L-1-Pyrroline-3-hydroxy-5-carboxylate => Hydroxyproline. Hydroxyproline + NADP+ <=> L-1-Pyrroline-3-hydroxy-5-carboxylate + NADPH + H+ (R03293, EC 1.5.1.2). Catalysed by pyrroline-5-carboxylate reductase: 107900495, 107953821.
  L-4-Hydroxyglutamate semialdehyde => L-erythro-4-Hydroxyglutamate. L-erythro-4-Hydroxyglutamate + NADH + H+ <=> L-4-Hydroxyglutamate semialdehyde + NAD+ + H2O (R05051, EC 1.2.1.88). Catalysed by 1-pyrroline-5-carboxylate dehydrogenase: 107886127, 107949839.
  L-erythro-4-Hydroxyglutamate => (4R)-4-Hydroxy-2-oxoglutarate. L-erythro-4-Hydroxyglutamate + 2-Oxoglutarate <=> (4R)-4-Hydroxy-2-oxoglutarate + L-Glutamate (R05052, EC 2.6.1.1). Catalysed by aspartate aminotransferase, chloroplastic: 107901617, 107906851, 107962919; aspartate aminotransferase, cytoplasmic: 107900511, 107900512, 107901245, 107953834, 107953835, 121218468; aspartate aminotransferase, mitochondrial: 107888512, 107896758, 107915381, 107931350.
  L-1-Pyrroline-3-hydroxy-5-carboxylate => L-erythro-4-Hydroxyglutamate. L-1-Pyrroline-3-hydroxy-5-carboxylate + NAD+ + 2 H2O <=> L-erythro-4-Hydroxyglutamate + NADH + H+ (R04444, EC 1.2.1.88). Catalysed by 1-pyrroline-5-carboxylate dehydrogenase: 107886127, 107949839.
  L-1-Pyrroline-3-hydroxy-5-carboxylate => L-erythro-4-Hydroxyglutamate. L-1-Pyrroline-3-hydroxy-5-carboxylate + NADP+ + 2 H2O <=> L-erythro-4-Hydroxyglutamate + NADPH + H+ (R04445, EC 1.2.1.88). Catalysed by 1-pyrroline-5-carboxylate dehydrogenase: 107886127, 107949839.
  1-Pyrroline-2-carboxylate => L-Proline. L-Proline + NAD+ <=> 1-Pyrroline-2-carboxylate + NADH + H+ (R01246, EC 1.5.1.1). Catalysed by 1-piperideine-2-carboxylate/1-pyrroline-2-carboxylate reductase [NAD(P)H]: 107943533, 107947325.
  1-Pyrroline-2-carboxylate => L-Proline. L-Proline + NADP+ <=> 1-Pyrroline-2-carboxylate + NADPH + H+ (R01249, EC 1.5.1.1). Catalysed by 1-piperideine-2-carboxylate/1-pyrroline-2-carboxylate reductase [NAD(P)H]: 107943533, 107947325.
  Peptide => L-Proline. Peptide + H2O <=> L-Proline + Peptide (R00135, EC 3.4.11.5). Catalysed by proline iminopeptidase: 107932216, 107945122.

Name of this pathway: Arginine and proline metabolism - Gossypium hirsutum (upland cotton)
KEGG pathway ghi00330
Class: Metabolism > Amino acid metabolism

Modules complete in this genome:
  Polyamine biosynthesis, arginine => ornithine => putrescine (M00134)
  Proline biosynthesis, glutamate => proline (M00015)
  Proline degradation, proline => glutamate (M00970)
  Proline metabolism (M00972)
